Organism: Lactobacillus selangorensis. Proteins placed by automatic annotation (unreviewed entries).

Sub-pathway: UDP-N-acetyl-alpha-D-glucosamine from N-acetyl-alpha-D-glucosamine 1-phosphate
Step 1 of 1: UDP-N-acetylglucosamine diphosphorylase (EC 2.7.7.23); glucosamine-1-phosphate N-acetyltransferase (EC 2.3.1.157). Genes: glmU (IV40_GL001814, A0A0R2FQ29)
  N-acetyl-alpha-D-glucosamine 1-phosphate + UTP + H(+) = UDP-N-acetyl-alpha-D-glucosamine + diphosphate [RHEA:13509]
  alpha-D-glucosamine 1-phosphate + acetyl-CoA = N-acetyl-alpha-D-glucosamine 1-phosphate + CoA + H(+) [RHEA:13725]

Pathway: UDP-N-acetyl-alpha-D-glucosamine biosynthesis (nucleotide-sugar biosynthesis) in Lactobacillus selangorensis.
